One subsystem of EMBL GEMs Kitasatospora purpeofusca NRRL B 1817, a genome-scale metabolic model of Kitasatospora purpeofusca NRRL B 1817: 13 reactions and 14 genes.
The model file names no subsystems; reactions are grouped by the subsystem or pathway that their identifiers have in BiGG, VMH, KEGG or MetaCyc, so a group may be only a fragment of its pathway.

1. Acetate kinase, EC 2.7.2.15
   Acetate + ATP <-> Acetyl phosphate + ADP  (cytosol)
   Genes: WP_030392743.1

2. Phosphotransacetylase, EC 2.3.1.8
   Acetyl-CoA + Phosphate <-> Acetyl phosphate + Coenzyme A  (cytosol)
   Genes: WP_030392742.1

3. Acetyl-CoA synthetase, EC 6.2.1.1
   Acetate + ATP + Coenzyme A -> Acetyl-CoA + AMP + Diphosphate  (cytosol)
   Genes: WP_037779215.1 or WP_078880460.1

4. Acetaldehyde dehydrogenase (acetylating), EC 1.2.1.10
   Acetaldehyde + Coenzyme A + Nicotinamide adenine dinucleotide <-> Acetyl-CoA + H+ + Nicotinamide adenine dinucleotide - reduced  (cytosol)
   Genes: WP_030396806.1

5. Acetaldehyde dehydrogenase
   Acetyl-CoA + 2 H+ + 2 Nicotinamide adenine dinucleotide - reduced -> Coenzyme A + Ethanol + 2 Nicotinamide adenine dinucleotide  (cytosol)
   Genes: WP_030396806.1

6. Alcohol dehydrogenase (ethanol), EC 1.1.1.71
   Ethanol + Nicotinamide adenine dinucleotide <-> Acetaldehyde + H+ + Nicotinamide adenine dinucleotide - reduced  (cytosol)
   Genes: WP_030391609.1 or WP_030394105.1 or WP_030396421.1 or WP_030396806.1 or WP_030397246.1

7. Alcohol dehydrogenase  reverse rxn  acetaldehyde   ethanol, EC 1.1.1.71
   Acetaldehyde + H+ + Nicotinamide adenine dinucleotide - reduced -> Ethanol + Nicotinamide adenine dinucleotide  (cytosol)
   Genes: WP_030396421.1 or WP_030396806.1

8. D-Lactaldehyde NAD+ oxidoreductase (glutathione-formylating)
   Reduced glutathione + D-Lactaldehyde + Nicotinamide adenine dinucleotide <-> H+ + (R)-S-Lactoylglutathione + Nicotinamide adenine dinucleotide - reduced  (cytosol)
   Genes: WP_030391609.1

9. D-lactate dehydrogenase, EC 1.1.1.28
   D-Lactate + Nicotinamide adenine dinucleotide <-> H+ + Nicotinamide adenine dinucleotide - reduced + Pyruvate  (cytosol)
   Genes: WP_078880357.1

10. Pyruvate formate lyase, EC 2.3.1.54
   Coenzyme A + Pyruvate -> Acetyl-CoA + Formate  (cytosol)
   Genes: WP_030396807.1 or (WP_030396807.1 and WP_030396808.1)

11. Pyruvate flavodoxin oxidoreductase, EC 1.2.7.-, 1.2.7.1
   Coenzyme A + H+ + Pyruvate + Flavodoxin (oxidized) - obsolete -> Acetyl-CoA + CO2 + Flavodoxin (reduced) - obsolete  (cytosol)
   Genes: WP_030391568.1 and WP_051741848.1

12. Pyruvate synthase
   Coenzyme A + 2 Flavodoxin semi oxidized + Pyruvate -> Acetyl-CoA + CO2 + 2 Flavodoxin reduced + H+  (cytosol)

13. Pyruvate decarboxylase, EC 4.1.1.1
   H+ + Pyruvate -> Acetaldehyde + CO2  (cytosol)
   Genes: WP_030391609.1

Subsystem: Pyruvate metabolism